phaeogem Pelvetia canaliculata: purine nucleobases degradation I (anaerobic)
Organism: Pelvetia canaliculata
4 reactions and 13 genes.

1. Formate:NAD+ oxidoreductase
   formate + NAD+ ⇌ CO2 + NADH  (cytosol)
   Genes: (P_canaliculata_contig91501_23116_1) or (P_canaliculata_contig111744_1527_1) or (P_canaliculata_contig11749_2268_1)

2. formimidoyltetrahydrofolate cyclodeaminase
   5-formimidoyltetrahydrofolate + 2 H+ ⇌ ammonium + a 5,10-methenyltetrahydrofolate  (cytosol)
   Genes: P_canaliculata_contig7753_21423_1

3. 5,10-Methenyltetrahydrofolate 5-hydrolase(decyclizing)
   a 5,10-methenyltetrahydrofolate + H2O ⇌ an N10-formyltetrahydrofolate + H+  (cytosol)
   Genes: (P_canaliculata_contig1737_8785_1) or (P_canaliculata_contig13134_4066_1) or (P_canaliculata_contig71_20622_1) or (P_canaliculata_contig21965_10815_1)

4. Guanine aminohydrolase
   H+ + H2O + guanine → ammonium + xanthine  (cytosol)
   Genes: (P_canaliculata_contig6675_20092_1 and P_canaliculata_contig269_12509_1) or (P_canaliculata_contig8036_21767_1) or (P_canaliculata_contig3295_14218_1) or (P_canaliculata_contig149286_6218_1)

Genes: P_canaliculata_contig91501_23116_1, P_canaliculata_contig111744_1527_1, P_canaliculata_contig11749_2268_1, P_canaliculata_contig7753_21423_1, P_canaliculata_contig6675_20092_1, P_canaliculata_contig269_12509_1, P_canaliculata_contig8036_21767_1, P_canaliculata_contig3295_14218_1, P_canaliculata_contig149286_6218_1, P_canaliculata_contig1737_8785_1, P_canaliculata_contig13134_4066_1, P_canaliculata_contig71_20622_1, P_canaliculata_contig21965_10815_1